Fatty acid biosynthesis in Absidia repens

Class: Lipid metabolism. Proteins placed by automatic annotation (unreviewed entries).

Member: very-long-chain (3R)-3-hydroxyacyl-CoA dehydratase (EC 4.2.1.134). Genes: BCR42DRAFT_98323 (A0A1X2I8Z9), BCR42DRAFT_372543 (A0A1X2IM91)
  a very-long-chain (3R)-3-hydroxyacyl-CoA = a very-long-chain (2E)-enoyl-CoA + H2O [RHEA:45812]
Member: very-long-chain 3-oxoacyl-CoA reductase (EC 1.1.1.330). Genes: BCR42DRAFT_385514 (A0A1X2HKD4)
  a very-long-chain (3R)-3-hydroxyacyl-CoA + NADP(+) = a very-long-chain 3-oxoacyl-CoA + NADPH + H(+) [RHEA:48680]
